Organism: Zea mays
Source: MapMan bin assignment (PLAZA 5.0)

Genes assigned to this bin (2):
- LOC109942258 (cytochrome b-c1 complex subunit 8)
- Zm00001eb281780

MapMan bin: Cellular respiration > oxidative phosphorylation > cytochrome c reductase complex > component QCR8
Identifier: 2.4.3.7
Parent bin: Cellular respiration > oxidative phosphorylation > cytochrome c reductase complex
